Organism: Vibrio aquaticus. Proteins placed by automatic annotation (unreviewed entries).

Sub-pathway: isopentenyl diphosphate from 1-deoxy-D-xylulose 5-phosphate
Step 1 of 6: 1-deoxy-D-xylulose-5-phosphate reductoisomerase (EC 1.1.1.267). Genes: dxr (EJ063_10075, A0A432CWH9)
  2-C-methyl-D-erythritol 4-phosphate + NADP(+) = 1-deoxy-D-xylulose 5-phosphate + NADPH + H(+) [RHEA:13717]
Step 2 of 6: 2-C-methyl-D-erythritol 4-phosphate cytidylyltransferase (EC 2.7.7.60). Genes: ispD (EJ063_14035, A0A3S0N4D9)
  2-C-methyl-D-erythritol 4-phosphate + CTP + H(+) = 4-CDP-2-C-methyl-D-erythritol + diphosphate [RHEA:13429]
Step 3 of 6: 4-(cytidine 5'-diphospho)-2-C-methyl-D-erythritol kinase (EC 2.7.1.148). Genes: ispE (EJ063_17630, A0A432CS92)
  4-CDP-2-C-methyl-D-erythritol + ATP = 4-CDP-2-C-methyl-D-erythritol 2-phosphate + ADP + H(+) [RHEA:18437]
Step 4 of 6: 2-C-methyl-D-erythritol 2,4-cyclodiphosphate synthase (EC 4.6.1.12). Genes: ispF (EJ063_14040, A0A3S0MHQ6)
  4-CDP-2-C-methyl-D-erythritol 2-phosphate = 2-C-methyl-D-erythritol 2,4-cyclic diphosphate + CMP [RHEA:23864]
Step 5 of 6: (E)-4-hydroxy-3-methylbut-2-enyl-diphosphate synthase (flavodoxin) (EC 1.17.7.3). Genes: ispG (EJ063_12615, A0A3S0P5N9)
  (2E)-4-hydroxy-3-methylbut-2-enyl diphosphate + oxidized [flavodoxin] + H2O + 2 H(+) = 2-C-methyl-D-erythritol 2,4-cyclic diphosphate + reduced [flavodoxin] [RHEA:43604]
Step 6 of 6: 4-hydroxy-3-methylbut-2-enyl diphosphate reductase (EC 1.17.7.4). Genes: ispH (EJ063_14595, A0A3S0QCK4)
  dimethylallyl diphosphate + 2 oxidized [2Fe-2S]-[ferredoxin] + H2O = (2E)-4-hydroxy-3-methylbut-2-enyl diphosphate + 2 reduced [2Fe-2S]-[ferredoxin] + 2 H(+) [RHEA:24825]
  isopentenyl diphosphate + 2 oxidized [2Fe-2S]-[ferredoxin] + H2O = (2E)-4-hydroxy-3-methylbut-2-enyl diphosphate + 2 reduced [2Fe-2S]-[ferredoxin] + 2 H(+) [RHEA:24488]

Pathway: isopentenyl diphosphate biosynthesis via DXP pathway (isoprenoid biosynthesis) in Vibrio aquaticus.
